Organism: Nymphaea colorata

Inferred computationally, by protein orthology, from the curated rice pathway; names of forms and residue numbers follow that pathway's proteins.

Steps in order:

Step 1: Folatepolyglutamate(n)
Equation: a folylpolyglutamate(n+1) -> L-Glu + a folylpolyglutamate(n)
Takes place in: cytosol
Catalyst: NC9G0092430, gamma-glutamyl-peptidase activity (EC 3.4.19.9)
Where:
  L-Glu = L-glutamate(1-)
Followed by: step 2

Step 2: a folylpolyglutamate(n)+L-glutamate+ATP->a folylpolyglutamate(n+1)+phosphate+ADP
Equation: a folylpolyglutamate(n) + L-Glu + ATP -> a folylpolyglutamate(n+1) + Pi + ADP
Takes place in: cytosol
Catalyst: Tetrahydrofolate synthase., tetrahydrofolylpolyglutamate synthase activity (EC 6.3.2.17)
Where:
  Tetrahydrofolate synthase. = any of NC5G0049250, NC11G0118170
Followed by: step 1

Genes (3): NC11G0118170, NC5G0049250, NC9G0092430

Pathway: Folate polyglutamylation II
Plant Reactome R-NCO-1119484; GO: tetrahydrofolylpolyglutamate biosynthetic process (GO:0046901)

Parent pathway: Cofactor biosyntheses